Polypeptide chain elongation in Novibacillus thermophilus

Class: Protein biosynthesis. Proteins placed by automatic annotation (unreviewed entries).

Other members. Genes: efp (B0W44_13245, A0A1U9K967)
